Galactose metabolism in Mycobacterium parmense

Class: Carbohydrate metabolism. Proteins placed by automatic annotation (unreviewed entries).

Member: UDP-glucose--hexose-1-phosphate uridylyltransferase (EC 2.7.7.12). Genes: galT (MPRM_31790, A0A7I7YVJ0)
  alpha-D-galactose 1-phosphate + UDP-alpha-D-glucose = alpha-D-glucose 1-phosphate + UDP-alpha-D-galactose [RHEA:13989]
